Styrene degradation in Thalassovita mangrovi
Subsystem of 2692236.3 (emmamglass/ProbioticsAndWomensHealth), a genome-scale metabolic model of Thalassovita mangrovi. It holds 5 reactions and 14 genes.
The model file names no subsystems; reactions are grouped by the subsystem or pathway that their identifiers have in BiGG, VMH, KEGG or MetaCyc, so a group may be only a fragment of its pathway.
Gene identifiers with a prefix, such as rom:EI983_09570, appear to be sequence matches in KEGG and can belong to other species.

1. Nitrile hydratase, EC 4.2.1.84
   Vinyl cyanide + H2O <=> Acrylamide  (cytosol)
   Genes: rom:EI983_09570 or tgl:HFZ77_16885 or tgl:HFZ77_16890

2. Acrylamidase, EC 3.5.1.4
   Acrylamide + H2O => Acrylate + NH3  (cytosol)
   Genes: tii:DY252_00160 or lagg:B0E33_10030 or mvq:MYVA_1393 or tgl:HFZ77_03920 or con:TQ29_10210 or pleo:OHA_2_00091

3. rxn03704, EC 1.13.11.2
   3-Vinylcatechol + O2 => 2-Hydroxy-6-oxoocta-2,4,7-trienoate + H+  (cytosol)
   Genes: neo:CYG48_14375 or nno:NONO_c44050 or tgl:HFZ77_15850

4. NIT2 (NITRILASE 2), EC 3.5.5.1
   NH3 + PACT => 2 H2O + H+ + Benzyl cyanide  (cytosol)
   Genes: mbs:MRBBS_2036 or mes:Meso_0079

5. 2-phenylacetamide hydro-lyase (nitrile-forming), EC 4.2.1.84
   Benzyl cyanide + H2O <=> 2-Phenylacetamide  (cytosol)
   Genes: rom:EI983_09570 or tgl:HFZ77_16885 or tgl:HFZ77_16890

Genes: tii:DY252_00160, lagg:B0E33_10030, mvq:MYVA_1393, tgl:HFZ77_03920, con:TQ29_10210, pleo:OHA_2_00091, rom:EI983_09570, tgl:HFZ77_16885, tgl:HFZ77_16890, neo:CYG48_14375, nno:NONO_c44050, tgl:HFZ77_15850, mbs:MRBBS_2036, mes:Meso_0079